Organism: Brevibacillus gelatini. Proteins placed by automatic annotation (unreviewed entries).

Sub-pathway: IMP from hypoxanthine
Step 1 of 1: hypoxanthine phosphoribosyltransferase (EC 2.4.2.8). Genes: hpt (EDM57_13425, A0A3M8AYD7)
  IMP + diphosphate = hypoxanthine + 5-phospho-alpha-D-ribose 1-diphosphate [RHEA:17973]
  GMP + diphosphate = guanine + 5-phospho-alpha-D-ribose 1-diphosphate [RHEA:25424]

Pathway: IMP biosynthesis via salvage pathway (purine metabolism) in Brevibacillus gelatini.
